Purine nucleoside salvage in Mycobacterium paraseoulense

Class: Purine metabolism. Proteins placed by automatic annotation (unreviewed entries).

Member: purine-nucleoside phosphorylase (EC 2.4.2.1). Genes: BST39_13520 (A0A1X0IAU0)
  a purine D-ribonucleoside + phosphate = a purine nucleobase + alpha-D-ribose 1-phosphate [RHEA:19805]
Member: purine-nucleoside phosphorylase (EC 2.4.2.1). Genes: BST39_05445 (A0A1X0IEP3)
  a purine 2'-deoxy-D-ribonucleoside + phosphate = a purine nucleobase + 2-deoxy-alpha-D-ribose 1-phosphate [RHEA:36431]
